2605433.3 (emmamglass/ProbioticsAndWomensHealth): Thiamine metabolism
Organism: Sphingobacterium phlebotomi
10 reactions and 19 genes.
The model file names no subsystems; reactions are grouped by the subsystem or pathway that their identifiers have in BiGG, VMH, KEGG or MetaCyc, so a group may be only a fragment of its pathway.
Gene identifiers with a prefix, such as fse:DI487_11100, appear to be sequence matches in KEGG and can belong to other species.

1. Hydroxyethylthiazole Kinase, EC 2.7.1.50
   4-Methyl-5--2-hydroxyethyl-thiazole + ATP <-> 4-Methyl-5--2-phosphoethyl-thiazole + ADP + H+  (cytosol)
   Genes: fse:DI487_11100

2. Tmp-Ppase, EC 2.5.1.3
   H+ + 4-Methyl-5--2-phosphoethyl-thiazole + 4-Amino-2-methyl-5-diphosphomethylpyrimidine <-> PPi + Thiamine phosphate  (cytosol)
   Genes: egm:AYC65_03290 or elt:FGE20_09880 or fse:DI487_11105

3. Rxnqt-4191.D, EC 3.1.3.-, 3.1.3.100, 3.1.3.2
   Thiamine phosphate + H2O -> Thiamin + Phosphate + H+  (cytosol)
   Genes: spsc:E2P86_00335 or psuu:Psuf_007680 or llm:llmg_1854 or spsc:E2P86_06745

4. Thiamine Pyrophosphokinase, EC 2.7.6.2
   ATP + Thiamin <-> AMP + TPP + H+  (cytosol)
   Genes: spsc:E2P86_17270

5. Thiamin Diphosphate Phosphohydrolase, EC 3.6.1.15
   TPP + H2O <-> Phosphate + H+ + Thiamine phosphate  (cytosol)
   Genes: spsc:E2P86_00335 or psuu:Psuf_007680

6. ATP:thiamin-phosphate phosphotransferase, EC 2.7.4.16
   ATP + Thiamine phosphate -> ADP + TPP  (cytosol)
   Genes: spsc:E2P86_18050

7. 1-Deoxy-D-Xylulose-5-Phosphate Synthase, EC 2.2.1.7
   Pyruvate + H+ + Glyceraldehyde3-phosphate -> 1-deoxy-D-xylulose5-phosphate + CO2  (cytosol)
   Genes: spsc:E2P86_18090

8. Hydroxymethylpyrimidine Kinase (Phosphorylating), EC 2.7.1.49
   Toxopyrimidine + ATP <-> ADP + H+ + 4-Amino-5-phosphomethyl-2-methylpyrimidine  (cytosol)
   Genes: pro:HMPREF0669_01622 or pfus:ADJ77_06950 or peo:AS203_08770 or poc:NCTC13071_01764 or cio:CEQ15_23000 or pru:PRU_2766 or pje:CRM71_07580

9. Hydroxymethylpyrimidine Phosphokinase, EC 2.7.4.7
   4-Amino-5-phosphomethyl-2-methylpyrimidine + ATP <-> 4-Amino-2-methyl-5-diphosphomethylpyrimidine + ADP  (cytosol)
   Genes: pro:HMPREF0669_01622 or pfus:ADJ77_06950 or peo:AS203_08770 or poc:NCTC13071_01764 or cio:CEQ15_23000 or pru:PRU_2766 or pje:CRM71_07580

10. Thiamin Hydrolase, EC 3.5.99.2
   Toxopyrimidine + 4-Methyl-5--2-hydroxyethyl-thiazole -> H2O + Thiamin  (cytosol)
   Genes: fse:DI487_11115

Genes: spsc:E2P86_00335, psuu:Psuf_007680, llm:llmg_1854, spsc:E2P86_06745, fse:DI487_11100, spsc:E2P86_18090, pro:HMPREF0669_01622, pfus:ADJ77_06950, peo:AS203_08770, poc:NCTC13071_01764, cio:CEQ15_23000, pru:PRU_2766, pje:CRM71_07580, fse:DI487_11115, egm:AYC65_03290, elt:FGE20_09880, fse:DI487_11105, spsc:E2P86_18050, spsc:E2P86_17270